Organism: Arabidopsis thaliana
Source: PlantRegMap

Targets with a motif in open or footprinted chromatin (336):
AAE13, ABCC12, ACO3, ACS7, ACX6, AGP22, AHP3, ALPHA-VPE, AMT1;5, ANAC087, AOS, AP2, APK2B, APS3, ARAB-1, ARF17, AT1G04985, AT1G07940, AT1G10740, AT1G15120, AT1G18773, AT1G19960, AT1G20110, AT1G20640, AT1G22440,
AT1G23960, AT1G24440, AT1G25550, AT1G25682, AT1G26640, AT1G26650, AT1G27180, AT1G27190, AT1G28660, AT1G29450, AT1G30290, AT1G30300, AT1G30540, AT1G31940, AT1G32360, AT1G33055, AT1G36070, AT1G48040, AT1G52220, AT1G52430, AT1G52470, AT1G53645, AT1G54380, AT1G57720, AT1G60730,
AT1G61540, AT1G62301, AT1G62510, AT1G64700, AT1G65120, AT1G67410, AT1G68160, AT1G68230, AT1G68930, AT1G70209, AT1G70250, AT1G70390, AT1G70640, AT1G70990, AT1G73325, AT1G74120, AT1G74130, AT1G75388, AT1G76880, AT1G77620, AT2G01680, AT2G05760, AT2G17660, AT2G23090, AT2G24580,
AT2G25270, AT2G25670, AT2G28450, AT2G28460, AT2G30300, AT2G30530, AT2G32470, AT2G33250, AT2G33550, AT2G35736, AT2G35738, AT2G40400, AT2G41710, AT2G42480, AT2G42485, AT3G02770, AT3G04760, AT3G07025, AT3G07090, AT3G07540, AT3G09190, AT3G10210, AT3G12910, AT3G13120, AT3G13175,
AT3G14067, AT3G15260, AT3G18210, AT3G18291, AT3G18295, AT3G18560, AT3G19390, AT3G23170, AT3G24530, AT3G24820, AT3G24830, AT3G27880, AT3G28956, AT3G30460, AT3G45330, AT3G49320, AT3G49744, AT3G49770, AT3G54530, AT3G56230, AT3G56880, AT3G62200, AT3G62422, AT3G62940, AT4G00305,
AT4G00500, AT4G00520, AT4G02210, AT4G02220, AT4G02720, AT4G05590, AT4G10360, AT4G16745, AT4G17180, AT4G17390, AT4G17960, AT4G18501, AT4G18930, AT4G20115, AT4G24060, AT4G24265, AT4G24565, AT4G25870, AT4G27050, AT4G29110, AT4G30010, AT4G32970, AT4G34588, AT4G35750, AT4G36750,
AT4G37180, AT4G37510, AT4G37608, AT4G37710, AT4G37850, AT4G38890, AT4G38950, AT4G39630, AT5G01650, AT5G02170, AT5G02220, AT5G02240, AT5G03030, AT5G07322, AT5G07820, AT5G13780, AT5G14430, AT5G14560, AT5G18470, AT5G19740, AT5G20885, AT5G23850, AT5G25290, AT5G26800, AT5G27110,
AT5G27120, AT5G37420, AT5G37470, AT5G37670, AT5G38710, AT5G41675, AT5G41680, AT5G43460, AT5G45320, AT5G49525, AT5G51795, AT5G52950, AT5G52960, AT5G59270, AT5G59990, AT5G61340, AT5G61390, AT5G61400, AT5G62890, AT5G63130, AT5G63940, AT5G64160, AT5G64540, AT5G64541, AT5G64572,
AT5G65685, ATERDJ3A, ATG8H, ATM1, ATMRK1, ATX2, BAG7, BASL, BCA5, BGAL12, BGAL4, BSK5, bZIP44, BZIP53, CAT6, CAX7, CCD1, CHX23, CIPK15, CKA3, CLPS3, CPK32, CPN60A, CRK19, CRL2,
CYP705A8, CYP705A9, CYP716A2, CYSC1, CYSD1, D6PKL2, DOF1, ECT6, EDL3, EMB2804, EMB3012, ERD5, ERF13, ERG28, FAP2, FHL, FIB, FRO6, GAMMA-VPE, GBF6, GDPD5, GDU6, GGT1, GGT4, GPX6,
GT2, GUT1, HB2, HEXO2, HIR2, HUB2, HVA22F, IDH1, iPGAM1, JAZ3, KP1, LEC1, LYM3, MBD10, MES3, MHK, MIR172b, MYB19, MYB40, MYB51, NF-YA4, NHX1, NPC6, NPR1, NRAMP5,
OCT6, PAA1, PCS2, PDS1, PPCK1, PPCK2, PRA1.B4, PRXCB, PS2, PSAH2, PUB39, RAB11c, RABB1C, RABG3c, RAP2.2, RBOH F, RBOHB, RHL41, RIN4, RLP40, RLP50, RNS2, RPS6, RR12, RTFL5,
SAL2, SCE1, SCL14, SCPL15, SDG40, SEP2, SGT, SHH1, SIGE, SNRK2.3, SOB5, SPS1F, SPX1, ST2A, SUT2, TDR1, TET6, TIP2;3, TK1a, TOC132, TOC64-V, TOPP1, TPI, TPR14, TPS5,
TRM26, TRP1, UBC18, UBC5, UBQ3, UK/UPRT1, UNG, WIN1, XID, XYLT, ZPR3

Regulon: MYR2 targets
Transcription factor gene: AT3G04030
